Organism: Salinihabitans flavidus. Proteins placed by automatic annotation (unreviewed entries).

Sub-pathway: 2-hydroxy-3-oxobutyl phosphate from D-ribulose 5-phosphate
Step 1 of 1: 3,4-dihydroxy-2-butanone-4-phosphate synthase (EC 4.1.99.12). Genes: ribB (SAMN04490248_102241, A0A1H8MTG6)
  D-ribulose 5-phosphate = (2S)-2-hydroxy-3-oxobutyl phosphate + formate + H(+) [RHEA:18457]

Sub-pathway: 5-amino-6-(D-ribitylamino)uracil from GTP
Step 1 of 4: GTP cyclohydrolase II (EC 3.5.4.25). Genes: ribA (SAMN04490248_102287, A0A1H8MVZ2)
  GTP + 4 H2O = 2,5-diamino-6-hydroxy-4-(5-phosphoribosylamino)-pyrimidine + formate + 2 phosphate + 3 H(+) [RHEA:23704]
Step 2 of 4: diaminohydroxyphosphoribosylaminopyrimidine deaminase (EC 3.5.4.26); 5-amino-6-(5-phosphoribosylamino)uracil reductase (EC 1.1.1.193). Genes: SAMN04490248_10497 (A0A1H8P1C2)
  2,5-diamino-6-hydroxy-4-(5-phosphoribosylamino)-pyrimidine + H2O + H(+) = 5-amino-6-(5-phospho-D-ribosylamino)uracil + NH4(+) [RHEA:21868]
  5-amino-6-(5-phospho-D-ribitylamino)uracil + NADP(+) = 5-amino-6-(5-phospho-D-ribosylamino)uracil + NADPH + H(+) [RHEA:17845]

Sub-pathway: riboflavin from 2-hydroxy-3-oxobutyl phosphate and 5-amino-6-(D-ribitylamino)uracil
Step 1 of 2: 6,7-dimethyl-8-ribityllumazine synthase (EC 2.5.1.78). Genes: ribH (SAMN04490248_102240, A0A1H8MTA9)
  (2S)-2-hydroxy-3-oxobutyl phosphate + 5-amino-6-(D-ribitylamino)uracil = 6,7-dimethyl-8-(1-D-ribityl)lumazine + phosphate + 2 H2O + H(+) [RHEA:26152]

Pathway: riboflavin biosynthesis (cofactor biosynthesis) in Salinihabitans flavidus.
